1-deoxy-D-xylulose 5-phosphate biosynthesis in Mannheimia pernigra

Class: Metabolic intermediate biosynthesis. Proteins placed by automatic annotation (unreviewed entries).

Sub-pathway: 1-deoxy-D-xylulose 5-phosphate from D-glyceraldehyde 3-phosphate and pyruvate
Step 1 of 1: 1-deoxy-D-xylulose-5-phosphate synthase (EC 2.2.1.7). Genes: dxs (HV559_04830, A0A7H8UX63)
  D-glyceraldehyde 3-phosphate + pyruvate + H(+) = 1-deoxy-D-xylulose 5-phosphate + CO2 [RHEA:12605]
